One subsystem of EMBL GEMs Mycobacterium palustre DSM 44572, a genome-scale metabolic model of Mycobacterium palustre DSM 44572: 10 reactions and 12 genes.
The model file names no subsystems; reactions are grouped by the subsystem or pathway that their identifiers have in BiGG, VMH, KEGG or MetaCyc, so a group may be only a fragment of its pathway.

1. Phosphoribosylpyrophosphate synthetase, EC 2.7.6.1
   ATP + Alpha-D-Ribose 5-phosphate ⇌ AMP + H+ + 5-Phospho-alpha-D-ribose 1-diphosphate  (cytosol)
   Genes: WP_085080799.1

2. ATP phosphoribosyltransferase, EC 2.4.2.17
   ATP + 5-Phospho-alpha-D-ribose 1-diphosphate → Diphosphate + 1-(5-Phosphoribosyl)-ATP  (cytosol)
   Genes: WP_085081201.1

3. Phosphoribosyl-ATP pyrophosphatase, EC 3.6.1.31
   H2O + 1-(5-Phosphoribosyl)-ATP → H+ + Diphosphate + 1-(5-Phosphoribosyl)-AMP  (cytosol)
   Genes: WP_085081200.1

4. Phosphoribosyl-AMP cyclohydrolase, EC 3.5.4.19
   H2O + 1-(5-Phosphoribosyl)-AMP → 1-(5-Phosphoribosyl)-5-[(5-phosphoribosylamino)methylideneamino]imidazole-4-carboxamide  (cytosol)
   Genes: WP_085081132.1

5. 1-(5-phosphoribosyl)-5-[(5-phosphoribosylamino)methylideneamino)imidazole-4-carboxamide isomerase, EC 5.3.1.16
   1-(5-Phosphoribosyl)-5-[(5-phosphoribosylamino)methylideneamino]imidazole-4-carboxamide ⇌ 5-[(5-phospho-1-deoxyribulos-1-ylamino)methylideneamino]-1-(5-phosphoribosyl)imidazole-4-carboxamide  (cytosol)
   Genes: WP_085081129.1

6. Imidazole-glycerol-3-phosphate synthase, EC 4.1.3.-
   L-Glutamine + 5-[(5-phospho-1-deoxyribulos-1-ylamino)methylideneamino]-1-(5-phosphoribosyl)imidazole-4-carboxamide → 5-Amino-1-(5-Phospho-D-ribosyl)imidazole-4-carboxamide + D-erythro-1-(Imidazol-4-yl)glycerol 3-phosphate + L-Glutamate + H+  (cytosol)
   Genes: WP_085081131.1

7. Imidazoleglycerol-phosphate dehydratase, EC 4.2.1.19
   D-erythro-1-(Imidazol-4-yl)glycerol 3-phosphate → H2O + 3-(Imidazol-4-yl)-2-oxopropyl phosphate  (cytosol)
   Genes: WP_085081127.1

8. Histidinol-phosphate transaminase, EC 2.6.1.9
   L-Glutamate + 3-(Imidazol-4-yl)-2-oxopropyl phosphate → 2-Oxoglutarate + L-Histidinol phosphate  (cytosol)
   Genes: WP_085077459.1 or WP_085079085.1 or WP_085081126.1

9. Histidinol-phosphatase, EC 3.1.3.15
   H2O + L-Histidinol phosphate → L-Histidinol + Phosphate  (cytosol)
   Genes: WP_085077145.1

10. Histidinol dehydrogenase, EC 1.1.1.23
   H2O + L-Histidinol + 2 NAD+ → 3 H+ + L-Histidine + 2 NADH  (cytosol)
   Genes: WP_085081125.1

Subsystem: Histidine metabolism